Amino sugar and nucleotide sugar metabolism - Halalkaliarchaeum desulfuricum
KEGG pathway hdf00520
Organism: Halalkaliarchaeum desulfuricum (Prokaryotes > Archaea > Methanobacteriota > Halalkaliarchaeum)
Projected from a reference pathway through KEGG orthologs, so not all of it need apply to this organism.
Class: Metabolism > Glycan biosynthesis and metabolism

UDP-GlcNAc biosynthesis, prokaryotes, Fru-6P => UDP-GlcNAc (module M00909, complete in this genome)
1. D-Fructose 6-phosphate => D-Glucosamine 6-phosphate. L-Glutamine + D-Fructose 6-phosphate <=> L-Glutamate + D-Glucosamine 6-phosphate (R00768, EC 2.6.1.16). Catalysed by glutamine---fructose-6-phosphate transaminase (isomerizing): glmS (AArcSl_1487).
2. D-Glucosamine 6-phosphate <=> alpha-D-Glucosamine 1-phosphate. alpha-D-Glucosamine 1-phosphate <=> D-Glucosamine 6-phosphate (R02060, EC 5.4.2.10). Catalysed by phosphoglucosamine mutase: glmM (AArcSl_1484).
3. alpha-D-Glucosamine 1-phosphate => N-Acetyl-alpha-D-glucosamine 1-phosphate. Acetyl-CoA + alpha-D-Glucosamine 1-phosphate <=> CoA + N-Acetyl-alpha-D-glucosamine 1-phosphate (R05332, EC 2.3.1.157). Catalysed by UDP-N-acetylglucosamine diphosphorylase / glucose-1-phosphate thymidylyltransferase / UDP-N-acetylgalactosamine diphosphorylase / glucosamine-1-phosphate N-acetyltransferase / galactosamine-1-phosphate N-acetyltransferase: glmU (AArcSl_1933).
4. N-Acetyl-alpha-D-glucosamine 1-phosphate => UDP-N-acetyl-alpha-D-glucosamine. UTP + N-Acetyl-alpha-D-glucosamine 1-phosphate <=> Diphosphate + UDP-N-acetyl-alpha-D-glucosamine (R00416, EC 2.7.7.23). Catalysed by UDP-N-acetylglucosamine diphosphorylase / glucose-1-phosphate thymidylyltransferase / UDP-N-acetylgalactosamine diphosphorylase / glucosamine-1-phosphate N-acetyltransferase / galactosamine-1-phosphate N-acetyltransferase: glmU.

UDP-GalNAc biosynthesis, Fru-6P => UDP-GalNAc (module M01002, partly present)
1. D-Fructose 6-phosphate => D-Glucosamine 6-phosphate. Reaction R00768 (glmS), as in step 1 of module M00909.
2. D-Glucosamine 6-phosphate <=> D-Galactosamine 6-phosphate. Reaction R12220. No gene is listed for this step.
3. D-Galactosamine 6-phosphate <=> alpha-D-Galactosamine 1-phosphate. Reaction R12221. No gene is listed for this step.
4. alpha-D-Galactosamine 1-phosphate => N-Acetyl-alpha-D-galactosamine 1-phosphate. Acetyl-CoA + alpha-D-Galactosamine 1-phosphate <=> CoA + N-Acetyl-alpha-D-galactosamine 1-phosphate (R12242, EC 2.3.1.276). Catalysed by UDP-N-acetylglucosamine diphosphorylase / glucose-1-phosphate thymidylyltransferase / UDP-N-acetylgalactosamine diphosphorylase / glucosamine-1-phosphate N-acetyltransferase / galactosamine-1-phosphate N-acetyltransferase: glmU.
5. N-Acetyl-alpha-D-galactosamine 1-phosphate <=> UDP-N-acetyl-D-galactosamine. UTP + N-Acetyl-alpha-D-galactosamine 1-phosphate <=> Diphosphate + UDP-N-acetyl-D-galactosamine (R10183, EC 2.7.7.83). Catalysed by UDP-N-acetylglucosamine diphosphorylase / glucose-1-phosphate thymidylyltransferase / UDP-N-acetylgalactosamine diphosphorylase / glucosamine-1-phosphate N-acetyltransferase / galactosamine-1-phosphate N-acetyltransferase: glmU.

UDP-Glc biosynthesis, Glc => UDP-Glc (module M00549, partly present)
1. alpha-D-Glucose => alpha-D-Glucose 6-phosphate. ATP + alpha-D-Glucose <=> ADP + alpha-D-Glucose 6-phosphate (R01786, EC 2.7.1.2). Catalysed by glucokinase: glk (AArcSl_3240).
2. alpha-D-Glucose 6-phosphate <=> D-Glucose 1-phosphate. D-Glucose 1-phosphate <=> alpha-D-Glucose 6-phosphate (R00959, EC 5.4.2.2). Catalysed by phosphomannomutase / phosphoglucomutase: AArcSl_1951.
3. D-Glucose 1-phosphate <=> UDP-glucose. Reaction R00289. No gene is listed for this step.

Further reactions
  UDP-glucose => UDP-glucuronate. UDP-glucose + H2O + 2 NAD+ <=> UDP-glucuronate + 2 NADH + 2 H+ (R00286, EC 1.1.1.22). Catalysed by UDPglucose 6-dehydrogenase: ugd (AArcSl_2616).
  D-Mannose 6-phosphate <=> D-Mannose 1-phosphate (R01818, EC 5.4.2.8). Catalysed by phosphomannomutase / phosphoglucomutase: AArcSl_1951.
  UDP-glucose <=> UDP-alpha-D-galactose (R00291, EC 5.1.3.2). Catalysed by UDP-glucose 4-epimerase: galE2 (AArcSl_2473), galE3 (AArcSl_2760), galE5 (AArcSl_2942), galE6 (AArcSl_2982).
  alpha-D-Glucose 6-phosphate <=> beta-D-Fructose 6-phosphate (R02740, EC 5.3.1.9). Catalysed by glucose-6-phosphate isomerase: pgi (AArcSl_1037).
  alpha-D-Glucose 6-phosphate <=> D-Fructose 6-phosphate (R13199, EC 5.3.1.9). Catalysed by glucose-6-phosphate isomerase: pgi.
  D-Glucose 1-phosphate => dTDP-glucose. dTTP + D-Glucose 1-phosphate <=> Diphosphate + dTDP-glucose (R02328, EC 2.7.7.24). Catalysed by glucose-1-phosphate thymidylyltransferase: rfbA (AArcSl_0144), rfbA2 (AArcSl_0511), rfbA3 (AArcSl_1488), rfbA4 (AArcSl_2816); UDP-N-acetylglucosamine diphosphorylase / glucose-1-phosphate thymidylyltransferase / UDP-N-acetylgalactosamine diphosphorylase / glucosamine-1-phosphate N-acetyltransferase / galactosamine-1-phosphate N-acetyltransferase: glmU.
  D-Fructose => D-Fructose 6-phosphate. ATP + D-Fructose <=> ADP + D-Fructose 6-phosphate (R00760, EC 2.7.1.4). Catalysed by fructokinase: AArcSl_0919.

Modules complete in this genome
  UDP-GlcNAc biosynthesis, prokaryotes, Fru-6P => UDP-GlcNAc (M00909)
